Glutathione metabolism in unclassified Dialister (metagenomic species pangenome msp_0926)
Subsystem of Gut microbiome atlas model msp_0926, a genome-scale metabolic model of unclassified Dialister (metagenomic species pangenome msp_0926). It holds 6 reactions.
The model file names no subsystems; reactions are grouped by the subsystem or pathway that their identifiers have in BiGG, VMH, KEGG or MetaCyc, so a group may be only a fragment of its pathway.

1. Glutathione:hydrogen-peroxide oxidoreductase, EC 1.11.1.9
   H2O2 + 2 GSH => 2 H2O + Oxidized glutathione  (cytosol)

2. glutathione hydralase (periplasmic), EC 2.3.2.2, 3.4.11.4
   H2O + GSH <=> L-Glutamate + Cys-Gly  (cytosol)

3. membrane alanyl aminopeptidase, EC 3.4.11.2, 3.4.11.1, 3.4.11.23, 3.4.13.3
   H2O + Cys-Gly <=> Glycine + L-Cysteine  (cytosol)

4. (5-Glutamyl)-peptide:amino-acid 5-glutamyltransferase, EC 2.3.2.2
   GSH + L-Amino acid <=> Cys-Gly + (5-L-Glutamyl)-L-amino acid  (cytosol)

5. 2'-deoxyribonucleoside-diphosphate:tryparedoxin-disulfide, EC 1.17.4.1
   H2O + 2'-Deoxyribonucleoside diphosphate + Tryparedoxin disulfide => 2 H+ + Ribonucleoside diphosphate + Tryparedoxin  (cytosol)

6. 2'-deoxyribonucleoside-diphosphate:trypanothione-disulfide, EC 1.17.4.1
   TSH + Ribonucleoside diphosphate => H2O + TSST + 2'-Deoxyribonucleoside diphosphate  (cytosol)